One subsystem of EMBL GEMs Hymenobacter psychrotolerans DSM 18569, a genome-scale metabolic model of Hymenobacter psychrotolerans DSM 18569: 6 reactions and 6 genes.
The model file names no subsystems; reactions are grouped by the subsystem or pathway that their identifiers have in BiGG, VMH, KEGG or MetaCyc, so a group may be only a fragment of its pathway.

reaction | equation | compartment | EC | gene rule | PMID
Glutaminase | L-Glutamine + H2O => L-Glutamate + Ammonium | periplasm | 6.3.5.5 | WP_084549137.1 | -
Glutamine synthetase | ATP + L-Glutamate + Ammonium => ADP + L-Glutamine + H+ + Phosphate | cytosol | 6.3.1.2 | WP_073288372.1 | -
Glutaminase | L-Glutamine + H2O => L-Glutamate + Ammonium | cytosol | 6.3.5.5 | WP_084549173.1 | -
Glutamate Decarboxylase | L-Glutamate + H+ => 4-Aminobutanoate + CO2 | cytosol | 4.1.1.15 | WP_073284240.1 | -
Glutamate dehydrogenase  NAD | L-Glutamate + H2O + NAD+ => 2-Oxoglutarate + H+ + NADH + Ammonium | cytosol | 1.4.1.4 | WP_073280976.1 | -
Glutamate dehydrogenase (NADP) | L-Glutamate + H2O + NADP+ <=> 2-Oxoglutarate + H+ + NADPH + Ammonium | cytosol | 1.4.1.4 | WP_073280976.1 or WP_073280988.1 | -

Genes: WP_073288372.1, WP_073284240.1, WP_073280976.1, WP_073280988.1, WP_084549173.1, WP_084549137.1

Subsystem: Glutamate metabolism